Oxidative phosphorylation in Parahoeflea halophila

Class: Energy metabolism. Proteins placed by automatic annotation (unreviewed entries).

Member: cytochrome-c oxidase (EC 7.1.1.9). Genes: SAMN05877838_0564 (A0A286HLY0), SAMN05877838_2042 (A0A286IAQ7), SAMN05877838_2571 (A0A286IC23), SAMN05877838_3945 (A0A286IFS4)
  4 Fe(II)-[cytochrome c] + O2 + 8 H(+)(in) = 4 Fe(III)-[cytochrome c] + 2 H2O + 4 H(+)(out) [RHEA:11436]
Other members. Genes: SAMN05877838_0561 (A0A286HLY9)
